Organism: Oryza brachyantha
Source: MapMan bin assignment (PLAZA 5.0)

Genes assigned to this bin (1):
- LOC102715993 (vacuolar protein sorting-associated protein 41 homolog)

MapMan bin: Vesicle trafficking > post-Golgi trafficking > vesicle tethering > HOPS/CORVET tethering complexes > HOPS-specific component VPS41/VAM2
Identifier: 22.3.4.9.6
Parent bin: Vesicle trafficking > post-Golgi trafficking > vesicle tethering > HOPS/CORVET tethering complexes
